# Sphingolipid metabolism - Paenibacillus aurantius
KEGG pathway paun00600
Organism: Paenibacillus aurantius (Prokaryotes > Bacteria > Bacilli > Paenibacillus)
Derived from the reference map by orthology, which does not show that the pathway is active here.
Class: Metabolism > Lipid metabolism

## Reactions
- Digalactosylceramide => Galactosylceramide. Digalactosylceramide + H2O <=> Galactosylceramide + D-Galactose (R04019, EC 3.2.1.22). Catalysed by alpha-galactosidase: MJA45_19580; alpha-galactosidase: MJA45_08705, MJA45_23820.
- Lactosylceramide => Glucosylceramide. Lactosylceramide + H2O <=> Glucosylceramide + D-Galactose (R03355, EC 3.2.1.23). Catalysed by beta-galactosidase: MJA45_09145, MJA45_10330, MJA45_11455, galA (MJA45_13625), MJA45_17960.
- Gangliotriaosylceramide-II3 sulfate => Lactosylceramide sulfate. Gangliotriaosylceramide-II3 sulfate + H2O <=> Lactosylceramide sulfate + N-Acetyl-D-galactosamine (R12963, EC 3.2.1.52). Catalysed by hexosaminidase: MJA45_04735, MJA45_07700.
- GM4 => Galactosylceramide. Galactosylceramide + N-Acetylneuraminate <=> GM4 + H2O (R04018, EC 3.2.1.18). Catalysed by sialidase-1: MJA45_08645, MJA45_27605.
- Globoside => alpha-D-Galactosyl-(1->4)-beta-D-galactosyl-(1->4)-beta-D-glucosyl-(1<->1)-ceramide. alpha-D-Galactosyl-(1->4)-beta-D-galactosyl-(1->4)-beta-D-glucosyl-(1<->1)-ceramide + N-Acetyl-D-galactosamine <=> Globoside + H2O (R04184, EC 3.2.1.52). Catalysed by hexosaminidase: MJA45_04735, MJA45_07700.
- alpha-D-Galactosyl-(1->4)-beta-D-galactosyl-(1->4)-beta-D-glucosyl-(1<->1)-ceramide => Lactosylceramide. alpha-D-Galactosyl-(1->4)-beta-D-galactosyl-(1->4)-beta-D-glucosyl-(1<->1)-ceramide + H2O <=> D-Galactose + Lactosylceramide (R03618, EC 3.2.1.22). Catalysed by alpha-galactosidase: MJA45_19580; alpha-galactosidase: MJA45_08705, MJA45_23820.
- N-Acetyl-D-galactosaminyl-(N-acetylneuraminyl)-D-galactosyl-D-glucosylceramide => GM3. N-Acetyl-D-galactosaminyl-(N-acetylneuraminyl)-D-galactosyl-D-glucosylceramide + H2O <=> GM3 + N-Acetyl-D-galactosamine (R04586, EC 3.2.1.52). Catalysed by hexosaminidase: MJA45_04735, MJA45_07700.
- GM3 => Lactosylceramide. Lactosylceramide + N-Acetylneuraminate <=> GM3 + H2O (R03491, EC 3.2.1.18). Catalysed by sialidase-1: MJA45_08645, MJA45_27605.
- GA2 => Lactosylceramide. GA2 + H2O <=> Lactosylceramide + N-Acetyl-D-galactosamine (R03492, EC 3.2.1.52). Catalysed by hexosaminidase: MJA45_04735, MJA45_07700.
